L-lysine degradation via saccharopine pathway in Opisthorchis felineus

Class: Amino-acid degradation. Proteins placed by automatic annotation (unreviewed entries).

Other members. Genes: CRM22_005128 (A0A4S2LSL1), CRM22_003204 (A0A4S2M2D7)
